Organism: Bacteroides thetaiotaomicron VPI-5482. Proteins placed by automatic annotation (unreviewed entries).

Sub-pathway: CTP from cytidine
Step 1 of 3: uridine/cytidine kinase (EC 2.7.1.48). Genes: udk (BT_0184, Q8ABC6)
  uridine + ATP = UMP + ADP + H(+) [RHEA:16825]
  cytidine + ATP = CMP + ADP + H(+) [RHEA:24674]

Pathway: CTP biosynthesis via salvage pathway (pyrimidine metabolism) in Bacteroides thetaiotaomicron VPI-5482.
